Organism: Aquicella lusitana. Proteins placed by automatic annotation (unreviewed entries).

Sub-pathway: N-formimidoyl-L-glutamate from L-histidine
Step 1 of 3: histidine ammonia-lyase (EC 4.3.1.3). Genes: hutH (C8D86_11061, A0A370GJF3)
  L-histidine = trans-urocanate + NH4(+) [RHEA:21232]
Step 2 of 3: urocanate hydratase (EC 4.2.1.49). Genes: hutU (C8D86_11062, A0A370GJ17)
  4-imidazolone-5-propanoate = trans-urocanate + H2O [RHEA:13101]
Step 3 of 3: imidazolonepropionase (EC 3.5.2.7). Genes: hutI (C8D86_11064, A0A370GMZ5)
  4-imidazolone-5-propanoate + H2O = N-formimidoyl-L-glutamate [RHEA:23660]

Sub-pathway: L-glutamate from N-formimidoyl-L-glutamate (hydrolase route)
Step 1 of 1: formimidoylglutamase (EC 3.5.3.8). Genes: hutG (C8D86_11063, A0A370GPC0), hutG (C8D86_102131, A0A370GYL6)
  N-formimidoyl-L-glutamate + H2O = formamide + L-glutamate [RHEA:22492]

Pathway: L-histidine degradation into L-glutamate (amino-acid degradation) in Aquicella lusitana.
